Arginine biosynthesis in Trichlorobacter lovleyi IAE

Genome GCF_015239775.1 (Thermodesulfobacteriota); 10 of 12 orthologous groups present.

- ArgA, N-acetylglutamate synthase (COG1246; EC 2.3.1.1): FY034_RS07865 (WP_265554977.1, 279 aa), FY034_RS13690 (WP_265551485.1, 150 aa)
  L-glutamate + acetyl-CoA = N-acetyl-L-glutamate + CoA + H(+)
- ArgJ, Glutamate N-acetyltransferase (ornithine transacetylase) (COG1364; EC 2.3.1.1;EC 2.3.1.35): FY034_RS11165 (WP_265550536.1, 393 aa)
  L-glutamate + acetyl-CoA = N-acetyl-L-glutamate + CoA + H(+); N(2)-acetyl-L-ornithine + L-glutamate = N-acetyl-L-glutamate + L-ornithine
- ArgB, N-acetylglutamate kinase (COG0548; EC 2.7.2.8): FY034_RS14665 (WP_265551827.1, 292 aa)
  N-acetyl-L-glutamate + ATP = N-acetyl-L-glutamyl 5-phosphate + ADP
- ArgC, N-acetyl-gamma-glutamylphosphate reductase (COG0002; EC 1.2.1.38): FY034_RS14845 (WP_265551892.1, 346 aa)
  N-acetyl-L-glutamate 5-semialdehyde + phosphate + NADP(+) = N-acetyl-L-glutamyl 5-phosphate + NADPH + H(+)
- ArgD, Acetylornithine aminotransferase (COG4992; EC 2.6.1.11;EC 2.6.1.17): FY034_RS14655 (WP_265551823.1, 399 aa)
  N(2)-acetyl-L-ornithine + 2-oxoglutarate = N-acetyl-L-glutamate 5-semialdehyde + L-glutamate; N-succinyl-(2S,6S)-2,6-diaminopimelate + 2-oxoglutarate = (S)-2-succinylamino-6-oxoheptanedioate + L-glutamate
- CarA, Carbamoylphosphate synthase small subunit (COG0505; EC 6.3.5.5): FY034_RS09480 (WP_265549900.1, 373 aa)
  hydrogencarbonate + L-glutamine + 2 ATP + H2O = carbamoyl phosphate + L-glutamate + 2 ADP + phosphate + 2 H(+)
- CarB, Carbamoylphosphate synthase large subunit (COG0458; EC 6.3.5.5): FY034_RS09460 (WP_265549893.1, 1082 aa)
  hydrogencarbonate + L-glutamine + 2 ATP + H2O = carbamoyl phosphate + L-glutamate + 2 ADP + phosphate + 2 H(+)
- ArgF, Ornithine carbamoyltransferase (COG0078; EC 2.1.3.3): FY034_RS14650 (WP_265551821.1, 303 aa)
  carbamoyl phosphate + L-ornithine = L-citrulline + phosphate + H(+)
- ArgG, Argininosuccinate synthase (COG0137; EC 6.3.4.5): FY034_RS14645 (WP_012471178.1, 405 aa)
  L-citrulline + L-aspartate + ATP = 2-(N(omega)-L-arginino)succinate + AMP + diphosphate + H(+)
- ArgH, Argininosuccinate lyase (COG0165; EC 4.3.2.1): FY034_RS14630 (WP_265551815.1, 458 aa)
  2-(N(omega)-L-arginino)succinate = fumarate + L-arginine
Not found in this genome: ArgD (COG0160), ArgE (COG0624)
